MapMan bin: RNA processing > RNA surveillance > exosome complex > associated co-factor activities > exoribonuclease (RRP6L)
Species: Cenchrus purpureus
Database: MapMan bin assignment (PLAZA 5.0)
Identifier: 16.4.1.2.1
Parent bin: RNA processing > RNA surveillance > exosome complex > associated co-factor activities

Genes assigned to this bin (5):
GWHGAORA054550, GWHGAORA048940, GWHGAORA006956, GWHGAORA026287, GWHGAORA018089
